Organism: Oryza sativa ssp. indica
Source: MapMan bin assignment (PLAZA 5.0)

Genes assigned to this bin (1):
- OsR498G0511273100.01

MapMan bin: Protein translocation > nucleus > nucleocytoplasmic transport > Ran-activating protein (Ran-GAP)
Identifier: 23.5.1.4
Parent bin: Protein translocation > nucleus > nucleocytoplasmic transport
